Galactose metabolism in Bacteroides oleiciplenus YIT 12058
Subsystem of AGORA2 Bacteroides oleiciplenus YIT 12058, a genome-scale metabolic model of Bacteroides oleiciplenus YIT 12058, version 2.01. It holds 8 reactions and 60 genes.

1. 6-phospho-beta-galactosidase, EC 3.2.1.85
   H2O + Lactose 6-phosphate ⇌ 6-Phospho-D-galactose + beta D-glucose  (cytosol)
   Genes: g.27474.CDS.5501

2. galactose-6-phosphate isomerase, EC 5.3.1.26
   6-Phospho-D-galactose ⇌ D-Tagatose 6-phosphate  (cytosol)
   Genes: g.27474.CDS.3004

3. 2-dehydro-3-deoxy-6-phosphogalactonate aldolase, EC 4.1.2.21
   2-Dehydro-3-deoxy-D-galactonate 6-phosphate ⇌ Glyceraldehyde 3-phosphate + Pyruvate  (cytosol)
   Genes: g.27474.CDS.3162

4. b-galactosidase, EC 3.2.1.23
   H2O + Lactose → D-Galactose + D-glucose  (cytosol)
   Genes: (g.27474.CDS.4090 or g.27474.CDS.1955 or g.27474.CDS.4268 or g.27474.CDS.4412 or g.27474.CDS.2133 or g.27474.CDS.1923 or g.27474.CDS.4723 or g.27474.CDS.5410 or g.27474.CDS.4324 or g.27474.CDS.1253 or g.27474.CDS.5261 or g.27474.CDS.666 or g.27474.CDS.3132 or g.27474.CDS.2411 or g.27474.CDS.2278 or g.27474.CDS.2294 or g.27474.CDS.3156 or g.27474.CDS.4783 or g.27474.CDS.3700 or g.27474.CDS.2526 or g.27474.CDS.3153 or g.27474.CDS.3280 or g.27474.CDS.3689 or g.27474.CDS.2482 or g.27474.CDS.3097 or g.27474.CDS.2215 or g.27474.CDS.4301 or g.27474.CDS.4357 or g.27474.CDS.3313 or g.27474.CDS.2298 or g.27474.CDS.2347 or g.27474.CDS.2078 or g.27474.CDS.4068 or g.27474.CDS.2027 or g.27474.CDS.3414 or g.27474.CDS.4076 or g.27474.CDS.2604 or g.27474.CDS.3990 or g.27474.CDS.2690 or g.27474.CDS.1339 or g.27474.CDS.1303 or g.27474.CDS.5495 or g.27474.CDS.2170 or g.27474.CDS.3574 or g.27474.CDS.2462 or g.27474.CDS.2359 or g.27474.CDS.1653 or g.27474.CDS.4223 or g.27474.CDS.3003 or g.27474.CDS.1660 or g.27474.CDS.3555) or (g.27474.CDS.3280 or g.27474.CDS.3153 or g.27474.CDS.3689 or g.27474.CDS.2482 or g.27474.CDS.3097 or g.27474.CDS.4301 or g.27474.CDS.2215 or g.27474.CDS.4357 or g.27474.CDS.2294 or g.27474.CDS.3156 or g.27474.CDS.4783 or g.27474.CDS.2526 or g.27474.CDS.3700 or g.27474.CDS.1253 or g.27474.CDS.666 or g.27474.CDS.5261 or g.27474.CDS.3132 or g.27474.CDS.2411 or g.27474.CDS.2278 or g.27474.CDS.4090 or g.27474.CDS.1955 or g.27474.CDS.4412 or g.27474.CDS.4268 or g.27474.CDS.2133 or g.27474.CDS.5410 or g.27474.CDS.1923 or g.27474.CDS.4723 or g.27474.CDS.4324 or g.27474.CDS.2462 or g.27474.CDS.2359 or g.27474.CDS.1653 or g.27474.CDS.4223 or g.27474.CDS.1660 or g.27474.CDS.3003 or g.27474.CDS.3555 or g.27474.CDS.5495 or g.27474.CDS.2170 or g.27474.CDS.3574 or g.27474.CDS.3990 or g.27474.CDS.2690 or g.27474.CDS.1339 or g.27474.CDS.1303 or g.27474.CDS.3313 or g.27474.CDS.2298 or g.27474.CDS.2347 or g.27474.CDS.2078 or g.27474.CDS.4068 or g.27474.CDS.2027 or g.27474.CDS.4076 or g.27474.CDS.3414 or g.27474.CDS.2604)

5. Galactokinase, EC 2.7.1.6
   ATP + D-Galactose → ADP + D-galactopyranose 1-phosphate + H+  (cytosol)
   Genes: g.27474.CDS.3580

6. UDPglucose-Hexose-1-Phosphate Uridylyltransferase, EC 2.7.7.12
   D-galactopyranose 1-phosphate + UDPglucose ⇌ D-Glucose 1-phosphate + UDP-D-galactose(2-)  (cytosol)

7. UTP-Glucose-1-Phosphate Uridylyltransferase, EC 2.7.7.9
   D-Glucose 1-phosphate + H+ + UTP ⇌ Diphosphate + UDPglucose  (cytosol)

8. UDPglucose 4-Epimerase, EC 5.1.3.2
   UDPglucose ⇌ UDP-D-galactose(2-)  (cytosol)
   Genes: g.27474.CDS.1720 or g.27474.CDS.1755 or g.27474.CDS.4558 or g.27474.CDS.811 or g.27474.CDS.469

Genes: g.27474.CDS.5501, g.27474.CDS.3162, g.27474.CDS.3004, g.27474.CDS.3580, g.27474.CDS.4090, g.27474.CDS.1955, g.27474.CDS.4268, g.27474.CDS.4412, g.27474.CDS.2133, g.27474.CDS.1923, g.27474.CDS.4723, g.27474.CDS.5410, g.27474.CDS.4324, g.27474.CDS.1253, g.27474.CDS.5261, g.27474.CDS.666, g.27474.CDS.3132, g.27474.CDS.2411, g.27474.CDS.2278, g.27474.CDS.2294, g.27474.CDS.3156, g.27474.CDS.4783, g.27474.CDS.3700, g.27474.CDS.2526, g.27474.CDS.3153, g.27474.CDS.3280, g.27474.CDS.3689, g.27474.CDS.2482, g.27474.CDS.3097, g.27474.CDS.2215, g.27474.CDS.4301, g.27474.CDS.4357, g.27474.CDS.3313, g.27474.CDS.2298, g.27474.CDS.2347, g.27474.CDS.2078, g.27474.CDS.4068, g.27474.CDS.2027, g.27474.CDS.3414, g.27474.CDS.4076, g.27474.CDS.2604, g.27474.CDS.3990, g.27474.CDS.2690, g.27474.CDS.1339, g.27474.CDS.1303, g.27474.CDS.5495, g.27474.CDS.2170, g.27474.CDS.3574, g.27474.CDS.2462, g.27474.CDS.2359, g.27474.CDS.1653, g.27474.CDS.4223, g.27474.CDS.3003, g.27474.CDS.1660, g.27474.CDS.3555, g.27474.CDS.1720, g.27474.CDS.1755, g.27474.CDS.4558, g.27474.CDS.811, g.27474.CDS.469